Organism: Micrurus fulvius. Proteins placed by automatic annotation (unreviewed entries).

Member: L-serine-phosphatidylethanolamine phosphatidyltransferase (EC 2.7.8.29). Genes: U3FBR3
  a 1,2-diacyl-sn-glycero-3-phosphoethanolamine + L-serine = a 1,2-diacyl-sn-glycero-3-phospho-L-serine + ethanolamine [RHEA:27606]
  a 1,2-diacyl-sn-glycero-3-phosphocholine + L-serine = a 1,2-diacyl-sn-glycero-3-phospho-L-serine + choline [RHEA:45088]

Pathway: phosphatidylserine biosynthesis (phospholipid metabolism) in Micrurus fulvius.
